L-alanine degradation via dehydrogenase pathway in Microvirgula aerodenitrificans

Class: Amino-acid degradation. Proteins placed by automatic annotation (unreviewed entries).

Sub-pathway: NH(3) and pyruvate from L-alanine
Step 1 of 1: alanine dehydrogenase (EC 1.4.1.1). Genes: ald (DAI18_01935, A0A2U3THN9)
  L-alanine + NAD(+) + H2O = pyruvate + NH4(+) + NADH + H(+) [RHEA:18405]
